AGORA2 Burkholderia cenocepacia J2315: Valine, leucine, and isoleucine metabolism
Organism: Burkholderia cenocepacia J2315
53 reactions and 107 genes.

reaction | equation | compartment | EC | gene rule | PMID
2MEBCOADH: (S)-2-methylbutanoyl-CoA:enzyme N6-(dihydrolipoyl)lysine S-(2-methylbutanoyl)transferase | 2-methylbutanoyl-CoA(4-) + dihydrolipoamide ⇌ S-(2-Methylbutanoyl)-dihydrolipoamide + CoA | cytosol | 2.3.1.168 | QU43_RS42565 | -
3MEBCOADH: 3-methylbutanoyl-CoA:enzyme N6-(dihydrolipoyl)lysine | dihydrolipoamide + Isovaleryl-CoA ⇌ S-(2-Methylbutanoyl)-dihydrolipoamide + CoA | cytosol | 2.3.1.168 | QU43_RS42565 | -
LPAMMBT2 | 2-Methyl-1-hydroxybutyl-TPP + lipoamide ⇌ S-(2-Methylbutanoyl)-dihydrolipoamide + Thiamine diphosphate | cytosol | 1.2.4.4 | QU43_RS42555 and QU43_RS42560 | -
3MOBDC2: Branched-chain alpha-keto acid dehydrogenase, E1 component, beta subunit (EC 1.2.4.4) | 3-methyl-2-oxobutanoate + H+ + Thiamine diphosphate → 2-Methyl-1-hydroxypropyl-TPP + CO2 | cytosol | 1.2.4.4 | QU43_RS42560 and QU43_RS42555 | -
LPAMMPT | 2-Methyl-1-hydroxypropyl-TPP + lipoamide ⇌ S-(2-Methylpropanoyl)-dihydrolipoamide + Thiamine diphosphate | cytosol | 1.2.4.4 | QU43_RS42555 and QU43_RS42560 | -
DHLCOALT: 2-methylpropanoyl-coa[c]:enzyme N6-(dihydrolipoyl)lysine | dihydrolipoamide + isobutyryl-CoA(4-) ⇌ S-(2-Methylpropanoyl)-dihydrolipoamide + CoA | cytosol | 2.3.1.168 | QU43_RS42565 | -
3MOPDC2: 3 methyl 2 oxopentanoate decarboxylase | 3-methyl-2-oxopentanoate + H+ + Thiamine diphosphate → 2-Methyl-1-hydroxybutyl-TPP + CO2 | cytosol | 1.2.4.4 | QU43_RS42555 and QU43_RS42560 | -
4MOPDC2: 4-methyl-2-oxopentanoate decarboxylase | 4-methyl-2-oxopentanoate + H+ + Thiamine diphosphate → 3-Methyl-1-hydroxybutyl-TPP + CO2 | cytosol | 1.2.4.4 | QU43_RS42555 and QU43_RS42560 | -
LPAMMBT | 3-Methyl-1-hydroxybutyl-TPP + lipoamide ⇌ S-(3-Methylbutanoyl)-dihydrolipoamide + Thiamine diphosphate | cytosol | 1.2.4.4 | QU43_RS42555 and QU43_RS42560 | -
ACHBPL: (S)-2-Aceto-2-hydroxybutanoate pyruvate-lyase (carboxylating) | 2-Oxobutanoate + Hydroxy ethyl Thiamin diphosphate ⇌ (S)-2-Aceto-2-hydroxybutanoate + Thiamine diphosphate | cytosol | 2.2.1.6 | 216591.5.2460_7.peg or 216591.5.2461_6.peg | -
2AHBUTI: (S)-2-Aceto-2-hydroxybutanoate isomerase | (S)-2-Aceto-2-hydroxybutanoate ⇌ (R)-3-Hydroxy-3-methyl-2-oxopentanoate | cytosol | 1.1.1.86, 5.4.99.3 | (ilvC [WP_006491032.1] or QU43_RS48440) or (ilvC [WP_006491032.1] or QU43_RS48440) | -
23DHMPO: (R)-2,3-Dihydroxy-3-methylpentanoate:NADP+ oxidoreductase | (R)-2,3-Dihydroxy-3-methylpentanoate + NADP+ ⇌ (R)-3-Hydroxy-3-methyl-2-oxopentanoate + H+ + NADPH | cytosol | 1.1.1.86 | (QU43_RS48440 or ilvC [WP_006491032.1]) or (QU43_RS48440 or ilvC [WP_006491032.1]) | -
KARA2: ketol-acid reductoisomerase (2-Acetolactate) | (S)-2-Aceto-2-hydroxybutanoate + H+ + NADPH ⇌ (R)-2,3-Dihydroxy-3-methylpentanoate + NADP+ | cytosol | 1.1.1.86 | 216591.5.2459.peg | -
DHAD2: Dihydroxy-acid dehydratase (2,3-dihydroxy-3-methylpentanoate) | (R)-2,3-Dihydroxy-3-methylpentanoate → 3-methyl-2-oxopentanoate + H2O | cytosol | 4.2.1.9 | 216591.5.2766.peg or 216591.5.4994.peg | -
ILETA: Isoleucine Transaminase | 2-Oxoglutarate + L-isoleucine ⇌ 3-methyl-2-oxopentanoate + L-glutamate | cytosol | 2.6.1.42 | 216591.5.2944_18.peg | -
LEUTA: Leucine Transaminase | 2-Oxoglutarate + L-leucine ⇌ 4-methyl-2-oxopentanoate + L-glutamate | cytosol | 2.6.1.42, 2.6.1.6, 2.6.1.67 | 216591.5.2944_18.peg | -
VALTA: Valine Transaminase | 2-Oxoglutarate + L-valine ⇌ 3-methyl-2-oxobutanoate + L-glutamate | cytosol | 2.6.1.42, 2.6.1.6 | 216591.5.2944_18.peg | -
3MOBS: 3-methyl-2-oxobutanoate synthase | 3-Carboxy-3-hydroxy-4-methylpentanoate + CoA + H+ ⇌ 3-methyl-2-oxobutanoate + Acetyl-CoA + H2O | cytosol | 2.3.3.13, 4.1.3.12 | 216591.5.2455.peg or 216591.5.3870.peg or 216591.5.830.peg | -
OIVD2: 2-oxoisovalerate dehydrogenase (acylating; 3-methyl-2-oxobutanoate) | 3-methyl-2-oxobutanoate + CoA + NAD+ → CO2 + isobutyryl-CoA(4-) + NADH | cytosol | 1.2.1.25 | - | -
ACOADH2: acyl-CoA dehydrogenase (Isobutiryl-CoA) | 2 isobutyryl-CoA(4-) + O2 → 2 2-Methylprop-2-enoyl-CoA + 2 H2O | cytosol | 1.3.8.1 | QU43_RS55690 or QU43_RS65345 | -
IBCOAMPO: 2-Methylpropanoyl-coa[c]:(acceptor) 2,3-oxidoreductase | FAD + isobutyryl-CoA(4-) ⇌ 2-Methylprop-2-enoyl-CoA + FADH2 | cytosol | 1.3.8.1, 1.3.8.7, 1.3.99.12 | QU43_RS68755 | -
VPAMTr: Valine-pyruvate aminotransferase, reversible | Pyruvate + L-valine ⇌ 3-methyl-2-oxobutanoate + L-alanine | cytosol | 2.6.1.66 | 216591.5.3172.peg | -
ACLS_a: pyruvatethiamin diphosphate acetaldehydetransferase | H+ + Pyruvate + Thiamine diphosphate → CO2 + Hydroxy ethyl Thiamin diphosphate | cytosol | 2.2.1.6 | ((ilvN [WP_006398781.1] or QU43_RS48445) and (QU43_RS54755 or QU43_RS48450)) or (QU43_RS64065 or QU43_RS72200 or QU43_RS47655) or (unknown gene and QU43_RS64055) or WL90_RS25180 [WP_006490980.1] | -
ACLS_b: 2-Acetolactate pyruvate-lyase (carboxylating) | (S)-2-Acetolactate + Thiamine diphosphate ⇌ Hydroxy ethyl Thiamin diphosphate + Pyruvate | cytosol | 2.2.1.6 | 216591.5.2460_7.peg or 216591.5.2461_6.peg | -
ACLS: acetolactate synthase | H+ + 2 Pyruvate → (S)-2-Acetolactate + CO2 | cytosol | 2.2.1.6 | WL90_RS25180 [WP_006490980.1] | -
ALACI: (S)-2-Acetolactate isomerase | (S)-2-Acetolactate ⇌ 2-Oxo-3-hydroxyisovalerate | cytosol | 5.4.99.3, 1.1.1.86 | 216591.5.2459.peg | -
KARA3: ketol-acid reductoisomerase (2,3-dihydroxy-3-methylbutanoate) | (R)-2,3-Dihydroxy-3-methylbutanoate + NADP+ ⇌ 2-Oxo-3-hydroxyisovalerate + H+ + NADPH | cytosol | 1.1.1.86 | 216591.5.2459.peg | -
KARA1: ketol-acid reductoisomerase (2,3-dihydroxy-3-methylbutanoate) | (R)-2,3-Dihydroxy-3-methylbutanoate + NADP+ ⇌ (S)-2-Acetolactate + H+ + NADPH | cytosol | 1.1.1.86 | 216591.5.2459.peg | -
LPAMS: Lipoamide synthase | S-Acetyldihydrolipoamide + Thiamine diphosphate → Hydroxy ethyl Thiamin diphosphate + lipoamide | cytosol | 1.2.4.1 | (QU43_RS64065 or QU43_RS72200 or QU43_RS47655) or (QU43_RS64055 and unknown gene) | -
2MECOAOX: (S)-2-methylbutanoyl-coa[c]:acceptor 2,3-oxidoreductase | 2-methylbutanoyl-CoA(4-) + FAD ⇌ 2-methylcrotonoyl-CoA(4-) + FADH2 | cytosol | 1.3.8.1, 1.3.8.7, 1.3.99.12 | QU43_RS68755 | -
3HBCOAHL: 3-hydroxyisobutyryl-CoA hydrolase | (S)-3-Hydroxyisobutyryl-CoA + H2O → 3-hydroxy-2-methylpropanoate + CoA + H+ | cytosol | 3.1.2.4 | QU43_RS65320 or QU43_RS65320 | -
HIBD: 3 hydroxyisobutyrate dehydrogenase | 3-hydroxy-2-methylpropanoate + NAD+ → 2-methyl-3-oxopropanoate + H+ + NADH | cytosol | 1.1.1.31 | (QU43_RS46690 or QU43_RS65330 or WP_012493250.1 or mmsB [WP_006480765.1] or QU43_RS60105 or QU43_RS70085 or WP_006489132.1 or QU43_RS46840) or (QU43_RS72330 or QU43_RS46435 or QU43_RS40975 or QU43_RS40140 or WP_006483967.1 or QU43_RS65840 or WL90_RS09940 [WP_006483901.1] or QU43_RS42670 or WP_006493286.1 or WP_006485315.1 or WP_006485745.1 or WL90_RS20705 [WP_006483642.1]) or (WP_006489132.1 or QU43_RS46840 or QU43_RS60105 or QU43_RS70085 or QU43_RS65330 or WP_012493250.1 or mmsB [WP_006480765.1] or QU43_RS46690) | -
MMSAD1: methylmalonate-semialdehyde dehydrogenase | 2-methyl-3-oxopropanoate + CoA + NAD+ → CO2 + NADH + Propanoyl-CoA | cytosol | 1.2.1.27 | QU43_RS61570 or QU43_RS43700 or QU43_RS60110 or QU43_RS65335 | -
HIBDkt: 3-hydroxyisobutyrate dehydrogenase | 3-hydroxy-2-methylpropanoate + NAD+ → H+ + (S)-Methylmalonate semialdehyde + NADH | cytosol | 1.1.1.31 | - | -
MMTSAO: (S)-Methylmalonate semialdehyde:NAD+ oxidoreductase (CoA-propanoylating) | CoA + (S)-Methylmalonate semialdehyde + NAD+ → CO2 + NADH + Propanoyl-CoA | cytosol | 1.2.1.27 | - | -
ACOAD20: (S)-2-methylbutanoyl-CoA:oxygen 2,3-oxidoreductase | 2 2-methylbutanoyl-CoA(4-) + O2 → 2 2-methylcrotonoyl-CoA(4-) + 2 H2O | cytosol | 1.3.8.1 | (QU43_RS61090 or QU43_RS49500 or QU43_RS70425 or QU43_RS66595) or (QU43_RS55690 or QU43_RS65345) | -
ACOAD8: 3-Methylbutanoyl-CoA:(acceptor) 2,3-oxidoreductase | FAD + Isovaleryl-CoA ⇌ 3-methylbut-2-enoyl-CoA(4-) + FADH2 | cytosol | 1.3.8.4 | (WP_006483234.1 or QU43_RS66595 or WP_006488068.1) or (QU43_RS62610 or WP_006483124.1) | -
MCCCr: Methylcrotonyl-CoA carboxylase | 3-methylbut-2-enoyl-CoA(4-) + ATP + Bicarbonate ⇌ trans-3-methylglutaconyl-CoA(5-) + ADP + H+ + phosphate | cytosol | 6.4.1.4 | QU43_RS66580 or (QU43_RS66590 and unknown gene) | -
MGCOAH: (S)-3-Hydroxy-3-methylglutaryl-CoA hydro-lyase | Hydroxymethylglutaryl-CoA ⇌ trans-3-methylglutaconyl-CoA(5-) + H2O | cytosol | 4.2.1.18 | QU43_RS66585 or QU43_RS66585 | -
AHCVL: L-2-aminohexanedioate:L-cysteine:L-valine ligase (AMP-forming, valine-inverting) | L-2-aminoadipate(1-) + 3 ATP + L-cysteine + H2O + L-valine ⇌ 3 AMP + delta(L-2-Aminoadipyl)-L-cysteinyl-D-valine + 3 H+ + 3 Diphosphate | cytosol | - | WP_006487068.1 | -
ALAM: (2S)-alpha-Leucine 2,3-aminomutase | L-leucine ⇌ (3R)-beta-Leucine | cytosol | - | QU43_RS65540 | -
DHAD1: dihydroxy-acid dehydratase (2,3-dihydroxy-3-methylbutanoate) | (R)-2,3-Dihydroxy-3-methylbutanoate → 3-methyl-2-oxobutanoate + H2O | cytosol | 4.2.1.9 | 216591.5.2766.peg or 216591.5.4994.peg | -
IPMD2: (2R,3S)-3-methylmalate:NAD+ oxidoreductase | D-erythro-3-Methylmalate + NAD+ → 2-Oxobutanoate + CO2 + NADH | cytosol | - | 216591.5.4708.peg | -
IPMDr: 3-isopropylmalate dehydrogenase (EC 1.1.1.85) | 3-Carboxy-2-hydroxy-4-methylpentanoate + NAD+ ⇌ 3-Carboxy-4-methyl-2-oxopentanoate + H+ + NADH | cytosol | 1.1.1.85 | 216591.5.4708.peg | -
OMCDC: 2-Oxo-4-methyl-3-carboxypentanoate decarboxylation | 3-Carboxy-4-methyl-2-oxopentanoate + H+ → 4-methyl-2-oxopentanoate + CO2 | cytosol | 1.1.1.85 | - | -
IPPMIa: 3-isopropylmalate dehydratase | 3-Carboxy-2-hydroxy-4-methylpentanoate ⇌ 2-Isopropylmaleate + H2O | cytosol | 4.2.1.33 | 216591.5.2651_15.peg or 216591.5.2652_16.peg or 216591.5.4705_15.peg or 216591.5.4707_16.peg | -
IPPMIb: 2-isopropylmalate hydratase | 2-Isopropylmaleate + H2O ⇌ 3-Carboxy-3-hydroxy-4-methylpentanoate | cytosol | 4.2.1.33 | 216591.5.2651_15.peg or 216591.5.2652_16.peg or 216591.5.4705_15.peg or 216591.5.4707_16.peg | -
MACCOAT: 2-Methylacetyl-CoA thiolase | 2-methylacetoacetyl-CoA(4-) + CoA → Acetyl-CoA + Propanoyl-CoA | cytosol | 2.3.1.16 | QU43_RS72325 or WP_006481441.1 or QU43_RS46425 or QU43_RS62495 or QU43_RS40710 or QU43_RS45855 or QU43_RS71695 or QU43_RS40980 or QU43_RS62525 | -
MMCD: Methylmalonyl Coenzyme A Decarboxylase | H+ + (S)-methylmalonyl-CoA(5-) → CO2 + Propanoyl-CoA | cytosol | 4.1.1.9 | WP_006488537.1 or WP_006490340.1 | -
MMCOAHL: (2R,3S)-2-methylmalyl-CoA hydro-lyase (2-methylfumaryl-CoA-forming) | L-erythro-3-Methylmalyl-CoA ⇌ H2O + H+ + Mesaconyl-CoA | cytosol | - | WP_006490902.1 or WL90_RS29005 [WP_006481536.1] or WL90_RS11775 [WP_006484890.1] or QU43_RS52055 or WL90_RS14200 [WP_006485740.1] or WP_006483968.1 or QU43_RS39995 or QU43_RS40975 or QU43_RS40140 or QU43_RS44600 or WP_006481538.1 or WL90_RS32790 [WP_006483238.1] or WP_043033133.1 or QU43_RS60370 or WL90_RS34140 [WP_006481671.1] or WL90_RS31555 [WP_006482815.1] or QU43_RS40985 or WL90_RS23965 [WP_006488766.1] or QU43_RS67910 or WL90_RS31560 [WP_006482810.1] or QU43_RS46435 or WL90_RS02450 [WP_006491102.1] or QU43_RS67920 or WP_006484164.1 or WP_006486235.1 | -
MMSAD3: methylmalonate-semialdehyde dehydrogenase (malonic semialdehyde) | CoA + 3-oxopropanoate + NAD+ → Acetyl-CoA + CO2 + NADH | cytosol | 1.2.1.27 | QU43_RS61570 or QU43_RS65335 or QU43_RS43700 or QU43_RS60110 | -
OCOAT1: 3-oxoacid CoA-transferase (Succinyl-CoA: acetoacetate) | Acetoacetate + Succinyl-CoA → Acetoacetyl-CoA + Succinate | cytosol | 2.8.3.5 | QU43_RS43865 or QU43_RS43860 | -
VALCL: L-Valine carboxy-lyase | H+ + L-valine ⇌ CO2 + Isobutylamine | cytosol | - | WP_006491304.1 or QU43_RS49820 | -